# Redox homeostasis > thiol-based redox regulation

Organism: Magnolia biondii
Source: MapMan bin assignment (PLAZA 5.0)

Redox homeostasis > thiol-based redox regulation > thioredoxin reductase activities (3):
- MBI03_g11910_MAGBIO
- MBI04_g40275_MAGBIO
- MBI14_g12780_MAGBIO

Redox homeostasis > thiol-based redox regulation > peroxiredoxin activities (6):
MBI11_g04279_MAGBIO MBI01_g30865_MAGBIO MBI01_g04528_MAGBIO MBI18_g28902_MAGBIO MBI17_g29500_MAGBIO MBI14_g14413_MAGBIO

Redox homeostasis > thiol-based redox regulation > thioredoxin activities (27):
MBI01_g01241_MAGBIO MBI01_g01266_MAGBIO MBI01_g09950_MAGBIO MBI01_g12891_MAGBIO MBI01_g37491_MAGBIO MBI02_g45026_MAGBIO MBI04_g36310_MAGBIO MBI05_g13277_MAGBIO MBI05_g36419_MAGBIO MBI05_g41590_MAGBIO MBI06_g27502_MAGBIO MBI07_g28643_MAGBIO MBI09_g13284_MAGBIO MBI09_g15818_MAGBIO MBI11_g00130_MAGBIO MBI11_g13785_MAGBIO MBI11_g32267_MAGBIO MBI12_g14174_MAGBIO MBI13_g02424_MAGBIO MBI13_g23031_MAGBIO MBI15_g32288_MAGBIO MBI18_g26663_MAGBIO MBI18_g32827_MAGBIO MBI19_g05288_MAGBIO MBI19_g05289_MAGBIO
MBI19_g17415_MAGBIO MBI19_g24068_MAGBIO

Redox homeostasis > thiol-based redox regulation > methionine sulfoxide reductase activities (5):
- MBI04_g13836_MAGBIO
- MBI07_g07815_MAGBIO
- MBI10_g03805_MAGBIO
- MBI17_g12081_MAGBIO
- MBI19_g21634_MAGBIO

Identifier: 10.4
Parent bin: Redox homeostasis
Child terms with annotated genes: Redox homeostasis > thiol-based redox regulation > thioredoxin reductase activities (3); Redox homeostasis > thiol-based redox regulation > peroxiredoxin activities (6); Redox homeostasis > thiol-based redox regulation > thioredoxin activities (27); Redox homeostasis > thiol-based redox regulation > methionine sulfoxide reductase activities (5)
